UDP-alpha-D-glucuronate biosynthesis in Pseudaestuariivita atlantica

Class: Nucleotide-sugar biosynthesis. Proteins placed by automatic annotation (unreviewed entries).

Sub-pathway: UDP-alpha-D-glucuronate from UDP-alpha-D-glucose
Step 1 of 1: UDP-glucose 6-dehydrogenase (EC 1.1.1.22). Genes: ATO11_20240 (A0A0L1JKG4), ATO11_14305 (A0A0L1JN77), ATO11_12700 (A0A0L1JNF9), ATO11_11020 (A0A0L1JPR9)
  UDP-alpha-D-glucose + 2 NAD(+) + H2O = UDP-alpha-D-glucuronate + 2 NADH + 3 H(+) [RHEA:23596]
